Amino sugar and nucleotide sugar metabolism - Xenorhabdus poinarii
KEGG pathway xpo00520
Organism: Xenorhabdus poinarii (Prokaryotes > Bacteria > Enterobacteria > Xenorhabdus)
Derived from the reference map by orthology, which does not show that the pathway is active here.
Class: Metabolism > Carbohydrate metabolism

[UDP-MurNAc biosynthesis, Fru-6P => UDP-MurNAc (module M00995, complete in this genome)]
Step 1: D-Fructose 6-phosphate => D-Glucosamine 6-phosphate. L-Glutamine + D-Fructose 6-phosphate <=> L-Glutamate + D-Glucosamine 6-phosphate (R00768, EC 2.6.1.16). Catalysed by glutamine---fructose-6-phosphate transaminase (isomerizing): glmS (XPG1_0012).
Step 2: D-Glucosamine 6-phosphate <=> alpha-D-Glucosamine 1-phosphate. alpha-D-Glucosamine 1-phosphate <=> D-Glucosamine 6-phosphate (R02060, EC 5.4.2.10). Catalysed by phosphoglucosamine mutase: glmM (XPG1_3393).
Step 3: alpha-D-Glucosamine 1-phosphate => N-Acetyl-alpha-D-glucosamine 1-phosphate. Acetyl-CoA + alpha-D-Glucosamine 1-phosphate <=> CoA + N-Acetyl-alpha-D-glucosamine 1-phosphate (R05332, EC 2.3.1.157). Catalysed by bifunctional UDP-N-acetylglucosamine pyrophosphorylase / glucosamine-1-phosphate N-acetyltransferase: glmU (XPG1_0013).
Step 4: N-Acetyl-alpha-D-glucosamine 1-phosphate => UDP-N-acetyl-alpha-D-glucosamine. UTP + N-Acetyl-alpha-D-glucosamine 1-phosphate <=> Diphosphate + UDP-N-acetyl-alpha-D-glucosamine (R00416, EC 2.7.7.23). Catalysed by bifunctional UDP-N-acetylglucosamine pyrophosphorylase / glucosamine-1-phosphate N-acetyltransferase: glmU.
Step 5: UDP-N-acetyl-alpha-D-glucosamine => UDP-N-acetyl-3-(1-carboxyvinyl)-D-glucosamine. Phosphoenolpyruvate + UDP-N-acetyl-alpha-D-glucosamine <=> UDP-N-acetyl-3-(1-carboxyvinyl)-D-glucosamine + Orthophosphate (R00660, EC 2.5.1.7). Catalysed by UDP-N-acetylglucosamine 1-carboxyvinyltransferase: murA (XPG1_3295).
Step 6: UDP-N-acetyl-3-(1-carboxyvinyl)-D-glucosamine => UDP-N-acetylmuramate. UDP-N-acetylmuramate + NAD+ <=> UDP-N-acetyl-3-(1-carboxyvinyl)-D-glucosamine + NADH + H+ (R03191, EC 1.3.1.98). Catalysed by UDP-N-acetylmuramate dehydrogenase: murB (XPG1_3553). Alternatively: UDP-N-acetylmuramate + NADP+ <=> UDP-N-acetyl-3-(1-carboxyvinyl)-D-glucosamine + NADPH + H+ (R03192, EC 1.3.1.98). Catalysed by UDP-N-acetylmuramate dehydrogenase: murB.

[UDP-Glc biosynthesis, Glc => UDP-Glc (module M00549, complete in this genome)]
Step 1: alpha-D-Glucose => alpha-D-Glucose 6-phosphate. ATP + alpha-D-Glucose <=> ADP + alpha-D-Glucose 6-phosphate (R01786, EC 2.7.1.2). Catalysed by glucokinase: glk (XPG1_3102).
Step 2: alpha-D-Glucose 6-phosphate <=> D-Glucose 1-phosphate. D-Glucose 1-phosphate <=> alpha-D-Glucose 6-phosphate (R00959, EC 5.4.2.2). Catalysed by phosphoglucomutase: pgm (XPG1_2378).
Step 3: D-Glucose 1-phosphate <=> UDP-glucose. UTP + D-Glucose 1-phosphate <=> Diphosphate + UDP-glucose (R00289, EC 2.7.7.9). Catalysed by UTP--glucose-1-phosphate uridylyltransferase: galU (XPG1_1642).

[UDP-GlcA/GalA biosynthesis, UDP-Glc => UDP-GlcA => UDP-GalA (module M00999, complete in this genome)]
Step 1: UDP-glucose => UDP-glucuronate. UDP-glucose + H2O + 2 NAD+ <=> UDP-glucuronate + 2 NADH + 2 H+ (R00286, EC 1.1.1.22). Catalysed by UDPglucose 6-dehydrogenase: udg (XPG1_1643).
Step 2: UDP-glucuronate <=> UDP-D-galacturonate (R01385, EC 5.1.3.6). Catalysed by UDP-glucuronate 4-epimerase: XPG1_1644.

[Further reactions]
- 1,6-Anhydro-N-acetyl-beta-muramate => N-Acetylmuramic acid 6-phosphate. ATP + 1,6-Anhydro-N-acetyl-beta-muramate + H2O <=> ADP + N-Acetylmuramic acid 6-phosphate (R12755, EC 2.7.1.170). Catalysed by anhydro-N-acetylmuramic acid kinase: anmK (XPG1_1588).
- D-Fructose 6-phosphate <=> D-Mannose 6-phosphate. D-Mannose 6-phosphate <=> D-Fructose 6-phosphate (R00772, EC 5.3.1.8). Catalysed by mannose-6-phosphate isomerase: manA (XPG1_1698).
- UDP-glucose <=> UDP-alpha-D-galactose (R00291, EC 5.1.3.2). Catalysed by UDP-glucose 4-epimerase: galE (XPG1_0655).
- D-Glucosamine 6-phosphate => D-Fructose 6-phosphate. D-Glucosamine 6-phosphate + H2O <=> D-Fructose 6-phosphate + Ammonia (R00765, EC 3.5.99.6). Catalysed by glucosamine-6-phosphate deaminase: nagB (XPG1_2407).
- UDP-N-acetyl-alpha-D-glucosamine <=> UDP-N-acetyl-D-mannosamine (R00420, EC 5.1.3.14). Catalysed by UDP-N-acetylglucosamine 2-epimerase (non-hydrolysing): wecB (XPG1_3482).
- N-Acetyl-D-glucosamine 6-phosphate => D-Glucosamine 6-phosphate. N-Acetyl-D-glucosamine 6-phosphate + H2O <=> D-Glucosamine 6-phosphate + Acetate (R02059, EC 3.5.1.25). Catalysed by N-acetylglucosamine-6-phosphate deacetylase: nagA (XPG1_2408).
- N-Acetyl-D-glucosamine => N-Acetyl-D-glucosamine 6-phosphate. Protein N(pi)-phospho-L-histidine + N-Acetyl-D-glucosamine <=> Protein histidine + N-Acetyl-D-glucosamine 6-phosphate (R05199, EC 2.7.1.193). Catalysed by sugar PTS system EIIA component: crr (XPG1_1144); N-acetylglucosamine PTS system EIICBA or EIICB component: nagE (XPG1_2405).
- Chitobiose => N-Acetyl-D-glucosamine. Chitobiose + H2O <=> 2 N-Acetyl-D-glucosamine (R00022, EC 3.2.1.52). Catalysed by beta-N-acetylhexosaminidase: nagZ (XPG1_1329).
- N-Acetylmuramic acid 6-phosphate <=> N-Acetyl-D-glucosamine 6-phosphate. (R)-Lactate + N-Acetyl-D-glucosamine 6-phosphate <=> N-Acetylmuramic acid 6-phosphate + H2O (R08555, EC 4.2.1.126). Catalysed by N-acetylmuramic acid 6-phosphate etherase: murQ (XPG1_3194).
- N-Acetylmuramate => N-Acetylmuramic acid 6-phosphate. N-Acetylmuramate + Protein N(pi)-phospho-L-histidine <=> N-Acetylmuramic acid 6-phosphate + Protein histidine (R08559, EC 2.7.1.192). Catalysed by sugar PTS system EIIA component: crr.
- alpha-D-Glucose 6-phosphate <=> beta-D-Fructose 6-phosphate (R02740, EC 5.3.1.9). Catalysed by glucose-6-phosphate isomerase: pgi (XPG1_3122).
- alpha-D-Glucose 6-phosphate <=> D-Fructose 6-phosphate (R13199, EC 5.3.1.9). Catalysed by glucose-6-phosphate isomerase: pgi.
- D-Glucose 1-phosphate => dTDP-glucose. dTTP + D-Glucose 1-phosphate <=> Diphosphate + dTDP-glucose (R02328, EC 2.7.7.24). Catalysed by glucose-1-phosphate thymidylyltransferase: rmlA (XPG1_3479).
- D-Mannose => D-Mannose 6-phosphate. Protein N(pi)-phospho-L-histidine + D-Mannose <=> Protein histidine + D-Mannose 6-phosphate (R02630, EC 2.7.1.191). Catalysed by mannose PTS system EIIAB component: manX (XPG1_1508); mannose PTS system EIIC component: manY (XPG1_1507); mannose PTS system EIID component: manZ (XPG1_1506).
- D-Fructose => D-Fructose 6-phosphate. ATP + D-Fructose <=> ADP + D-Fructose 6-phosphate (R00760, EC 2.7.1.4). Catalysed by fructokinase: mak (XPG1_2989).
- D-Glucose => alpha-D-Glucose 6-phosphate. Protein N(pi)-phospho-L-histidine + D-Glucose <=> Protein histidine + alpha-D-Glucose 6-phosphate (R02738, EC 2.7.1.199). Catalysed by sugar PTS system EIIA component: crr.
- N-Acetyl-D-galactosamine => N-Acetyl-D-galactosamine 6-phosphate. N-Acetyl-D-galactosamine + Protein N(pi)-phospho-L-histidine <=> N-Acetyl-D-galactosamine 6-phosphate + Protein histidine (R08366, EC 2.7.1.-). Catalysed by N-acetylgalactosamine PTS system EIIA component: XPG1_0599; N-acetylgalactosamine PTS system EIIB component: agaV (XPG1_0596); N-acetylgalactosamine PTS system EIIC component: XPG1_0597; N-acetylgalactosamine PTS system EIID component: agaD (XPG1_0598).
- D-Galactosamine => D-Galactosamine 6-phosphate. D-Galactosamine + Protein N(pi)-phospho-L-histidine <=> D-Galactosamine 6-phosphate + Protein histidine (R08367, EC 2.7.1.-). Catalysed by N-acetylgalactosamine PTS system EIIA component: XPG1_0599.

[Compounds on the reference map, across all species]
UDP-glucose; D-Glucose; UDP-N-acetyl-alpha-D-glucosamine; UDP-alpha-D-galactose; D-Fructose 6-phosphate; D-Fructose; GDP-mannose; D-Glucose 1-phosphate; CMP-N-acetylneuraminate; N-Acetyl-D-glucosamine; D-Mannose; UDP-glucuronate; D-Xylose; UDP-D-xylose; D-Glucuronate; UDP-N-acetyl-D-galactosamine; D-Arabinose; L-Arabinose; alpha-D-Glucose; N-Acetylneuraminate; D-Mannose 6-phosphate; GDP-L-fucose; D-Glucosamine; D-Galacturonate; D-Glucosamine 6-phosphate; N-Acetyl-D-glucosamine 6-phosphate; GDP-glucose; alpha-D-Galactose 1-phosphate; Chitin; ADP-glucose; CDP-glucose; UDP-D-galacturonate; D-Mannose 1-phosphate; N-Acetyl-D-mannosamine; alpha-D-Glucose 6-phosphate; Pectin; Chitosan; UDP-L-arabinose; GDP-D-mannuronate; alpha-D-Galactose; Ferricytochrome b5; Ferrocytochrome b5; L-Fucose; UDP-N-acetylmuramate; N-Acetyl-D-galactosamine; UDP-N-acetyl-D-mannosamine; CDP-4-dehydro-6-deoxy-D-glucose; GDP-4-dehydro-6-deoxy-D-mannose; UDP-apiose; Chitobiose; CDP-abequose; UDP-L-rhamnose; GDP-L-galactose; 1,4-beta-D-Xylan; Arabinan; N-Acetylmuramate; GDP-6-deoxy-D-talose; L-Fucose 1-phosphate; GDP-6-deoxy-D-mannose; N-Glycoloyl-neuraminate; CDP-3,6-dideoxy-D-glucose; CDP-3,6-dideoxy-D-mannose; CMP-N-glycoloylneuraminate; UDP-alpha-D-galactofuranose; beta-L-Arabinose 1-phosphate; 1-Phospho-alpha-D-galacturonate; UDP-4-dehydro-6-deoxy-D-glucose; N-Acetyl-D-mannosamine 6-phosphate; CDP-4-dehydro-3,6-dideoxy-D-glucose; N-Acetyl-alpha-D-glucosamine 1-phosphate; UDP-N-acetyl-2-amino-2-deoxy-D-glucuronate; UDP-2-acetamido-4-dehydro-2,6-dideoxyglucose; UDP-2-acetamido-4-amino-2,4,6-trideoxy-alpha-D-glucose; UDP-N-acetyl-3-(1-carboxyvinyl)-D-glucosamine; D-Glucuronate 1-phosphate; D-Glucosaminide; alpha-D-Glucosamine 1-phosphate; UDP-N-acetyl-D-mannosaminouronate; N-Acetylneuraminate 9-phosphate; D-Galactosamine 6-phosphate; UDP-6-sulfoquinovose; UDP-N-acetyl-D-galactosaminuronic acid; GDP-L-gulose; UDP-L-Ara4N; UDP-L-Ara4FN; UDP-L-Ara4O; Undecaprenyl phosphate alpha-L-Ara4FN; Undecaprenyl phosphate alpha-L-Ara4N; alpha-D-Arabinopyranose 1-phosphate; N-Acetylmuramic acid 6-phosphate; GDP-D-arabinopyranose; CDP-4-dehydro-3,6-dideoxy-D-glucose epimer; CDP-ascarylose; UDP-4-keto-rhamnose; N-Acetyl-alpha-D-galactosamine 1-phosphate; UDP-L-arabinofuranose; UDP-2,3-diacetamido-2,3-dideoxy-alpha-D-glucuronate; UDP-2,3-diacetamido-2,3-dideoxy-alpha-D-mannuronate; 1,6-Anhydro-N-acetyl-beta-muramate; UDP-2-acetamido-2,6-dideoxy-beta-L-arabino-hexos-4-ulose; UDP-4-amino-4,6-dideoxy-N-acetyl-beta-L-altrosamine; UDP-2,4-bis(acetamido)-2,4,6-trideoxy-beta-L-altropyranose; 2,4-Bis(acetamido)-2,4,6-trideoxy-beta-L-altropyranose; Pseudaminic acid; CMP-pseudaminic acid; UDP-N,N'-diacetylbacillosamine; UDP-2-acetamido-3-amino-2,3-dideoxy-alpha-D-glucuronate; UDP-2-acetamido-2-deoxy-alpha-D-ribo-hex-3-uluronate; N,N'-Diacetyllegionaminate; CMP-N,N'-diacetyllegionaminate; 2,4-Diacetamido-2,4,6-trideoxy-D-mannopyranose; GDP-4-amino-4,6-dideoxy-alpha-D-mannose; GDP-4-acetamido-4,6-dideoxy-alpha-D-mannose; 3-Deoxy-D-glycero-D-galacto-non-2-ulopyranosonate; N-Acetylmuramic acid alpha-1-phosphate; 3-Deoxy-D-glycero-D-galacto-non-2-ulopyranosonate 9-phosphate; CMP-3-deoxy-D-glycero-D-galacto-non-2-ulopyranosonate; alpha-D-Galactosamine 1-phosphate

[Modules complete in this genome]
- UDP-Glc biosynthesis, Glc => UDP-Glc (M00549)
- UDP-GlcNAc biosynthesis, prokaryotes, Fru-6P => UDP-GlcNAc (M00909)
- UDP-MurNAc biosynthesis, Fru-6P => UDP-MurNAc (M00995)
- UDP-GlcA/GalA biosynthesis, UDP-Glc => UDP-GlcA => UDP-GalA (M00999)

[Related pathways]
- Glycolysis / Gluconeogenesis; Pentose and glucuronate interconversions; Fructose and mannose metabolism; Galactose metabolism; Ascorbate and aldarate metabolism; Starch and sucrose metabolism; Polyketide sugar unit biosynthesis; Acarbose and validamycin biosynthesis; Lipopolysaccharide biosynthesis; Peptidoglycan biosynthesis
